Organism: Achromobacter insolitus. Proteins placed by automatic annotation (unreviewed entries).

Sub-pathway: 2-hydroxy-3-oxobutyl phosphate from D-ribulose 5-phosphate
Step 1 of 1: 3,4-dihydroxy-2-butanone-4-phosphate synthase (EC 4.1.99.12). Genes: ribBA (LMG6000_01252, A0A6S7EY71), ribB (LMG6000_02555, A0A6S7F1K9)
  D-ribulose 5-phosphate = (2S)-2-hydroxy-3-oxobutyl phosphate + formate + H(+) [RHEA:18457]

Sub-pathway: 5-amino-6-(D-ribitylamino)uracil from GTP
Step 2 of 4: diaminohydroxyphosphoribosylaminopyrimidine deaminase (EC 3.5.4.26); 5-amino-6-(5-phosphoribosylamino)uracil reductase (EC 1.1.1.193). Genes: ribD (LMG6000_04546, A0A6S7FFA1)
  2,5-diamino-6-hydroxy-4-(5-phosphoribosylamino)-pyrimidine + H2O + H(+) = 5-amino-6-(5-phospho-D-ribosylamino)uracil + NH4(+) [RHEA:21868]
  5-amino-6-(5-phospho-D-ribitylamino)uracil + NADP(+) = 5-amino-6-(5-phospho-D-ribosylamino)uracil + NADPH + H(+) [RHEA:17845]

Sub-pathway: riboflavin from 2-hydroxy-3-oxobutyl phosphate and 5-amino-6-(D-ribitylamino)uracil
Step 1 of 2: 6,7-dimethyl-8-ribityllumazine synthase (EC 2.5.1.78). Genes: ribH (LMG6000_01253, A0A6S7F6P2)
  (2S)-2-hydroxy-3-oxobutyl phosphate + 5-amino-6-(D-ribitylamino)uracil = 6,7-dimethyl-8-(1-D-ribityl)lumazine + phosphate + 2 H2O + H(+) [RHEA:26152]

Pathway: riboflavin biosynthesis (cofactor biosynthesis) in Achromobacter insolitus.
